# Cytoskeleton organisation > actin and tubulin folding > post-CCT Tubulin folding pathway > TFC tubulin folding cofactors > cofactor (TFC-A)

Organism: Gossypium hirsutum
Source: MapMan bin assignment (PLAZA 5.0)

Genes assigned to this bin (2):
- Gohir.A11G302200
- Gohir.D11G317800

Identifier: 20.3.3.1.1
Parent bin: Cytoskeleton organisation > actin and tubulin folding > post-CCT Tubulin folding pathway > TFC tubulin folding cofactors
